Organism: Ceratophyllum demersum
Source: MapMan bin assignment (PLAZA 5.0)

Genes assigned to this bin (2):
- CDE09G0552
- CDE02G4363

MapMan bin: Protein homeostasis > ubiquitin-proteasome system > ubiquitin-fold protein deconjugation > RUB deconjugation > COP9 signalosome complex > component CSN3
Identifier: 19.2.3.3.1.3
Parent bin: Protein homeostasis > ubiquitin-proteasome system > ubiquitin-fold protein deconjugation > RUB deconjugation > COP9 signalosome complex
